# Two-component system - Hydrogenophaga pseudoflava
KEGG pathway hpse02020
Organism: Hydrogenophaga pseudoflava (Prokaryotes > Bacteria > Betaproteobacteria > Hydrogenophaga)
Projected from a reference pathway through KEGG orthologs, so not all of it need apply to this organism.
Class: Environmental Information Processing > Signal transduction

[Interactions and regulation (reference wiring, genes placed by orthology)]
Key: -> activation, -| inhibition, => induced expression, =| repressed expression, --- binding, -+- dissociation, ..> indirect effect, -/- lost interaction, ... state change.
Orthophosphate is linked to phoR3 (relation type not given)
phoR3 -> phoB2; walR (phosphorylation)
Nitrate/Nitrite is linked to narX (relation type not given)
narX -> degU1 (phosphorylation)
degU1 => narG; narH; narJ; narV
Potassium cation is linked to envZ (relation type not given)
envZ -> ompR2 (phosphorylation)
creC -> creB (phosphorylation)
Copper is linked to cusS1/cusS2 (relation type not given)
cusS1/cusS2 -> copR1/copR2 (phosphorylation)
copR1/copR2 => HPF_13875 [cusC]/HPF_15895 [cusC]; cusB1/cusB2; cusA1/cusA2
rssA1/qseC2/qseC6 -> tctD1/tctD3 (phosphorylation)
tctD1/tctD3 => HPF_09195 [tctA] group (HPF_09195 [tctA], HPF_11865 [tctA], HPF_15225 [tctA], HPF_17015 [tctA]); HPF_09200 [tctB] group (HPF_09200 [tctB], HPF_11870 [tctB], HPF_15230 [tctB], HPF_17020 [tctB]); HPF_06170 [tctC]/HPF_09205 [tctC]/HPF_15235 [tctC]
glnD -> glnB2
glnB2 -> glnL
glnL -> glnG (phosphorylation)
glnG => puuA1 group (puuA1, glnT, puuA2, puuA3, glnA, HPF_17155 [glnA])
Nitrogen is linked to glnL and zraS2 (relation type not given)
zraS2 -> spo0F (phosphorylation)
zraS1 -> the complex of zraR2 + rpoN (phosphorylation)
the complex of zraR2 + rpoN => pilE2/pilE3
Hydrogen is linked to the complex of HPF_01520 [hupU] + hydB (relation type not given)
the complex of HPF_01520 [hupU] + hydB -> HPF_01530 [hupT]
HPF_01530 [hupT] -| hupR1 (phosphorylation)
hupR1 => hoxK; hoxG; hupC1
glrK -> the complex of qseF + rpoN (phosphorylation)
the complex of pctA + frzE + HPF_04495 [pilI] -> yycF; phoB1 (phosphorylation)
the complex of cheA + aer group (aer, trg1, trg3, tsr1, tar1, tar2, tsr2, tsr3, pctB, tar3, tap1, tar4, tar5, tap2) + cheW1/cheW2 -> cheY2/cheY3; cheB; cheV (phosphorylation)
cheB -| aer group (demethylation)
cheR -> aer group (methylation)
Succinate/Fumarate is linked to tmoS2/fixL4 (relation type not given)
tmoS2/fixL4 -> tdiR1/tdiR2 (phosphorylation)
tdiR1/tdiR2 => yiaO1 group (yiaO1, siaP1, yiaO2, dctP1, takP1, siaP2, dctP2, yiaO3, yiaO4, takP2, siaP3, dctP3, siaP4, yiaO5, HPF_17270 [dctP]); yiaM1 group (yiaM1, yiaM2, siaT8, yiaM3, HPF_00820 [dctQ], HPF_08035 [dctQ], HPF_08645 [dctQ], HPF_09405 [dctQ], HPF_15660 [dctQ], HPF_17265 [dctQ]); siaT1 group (siaT1, siaT2, siaT3, siaT4, siaT5, siaT6, siaT7, siaT9, siaT10, siaT11)
ypdA -> ypdB (phosphorylation)
dctD => glnQ1; gltK; glnM1; gltI1/gltI3
regB -> regA (phosphorylation)
regA => nirM group (nirM, HPF_02870 [CYC], HPF_04925 [CYC], HPF_07360 [CYC], HPF_15010 [CYC], HPF_17535 [CYC]); petA; petB; petC; HPF_14950 [ccoN]; HPF_14945 [ccoO]; HPF_14940 [ccoQ]; ccoP
3-Hydroxy-palmitic acid methyl ester is linked to fixL2 (relation type not given)
fixL2 -> hupR2 (phosphorylation)
HPF_20220 [flgM] -| fliA

[Genes]
phoR3 (HPF_14370): Phosphate regulon sensor protein PhoR [K07636; EC 2.7.13.3]
phoB2 (HPF_14375): Phosphate regulon transcriptional regulatory protein PhoB [K07657]
walR (HPF_09895): Transcriptional regulatory protein WalR [K07658]
pstS (HPF_14400): Phosphate-binding protein PstS precursor [K02040]
envZ (HPF_10290): Osmolarity sensor protein EnvZ [K07638; EC 2.7.13.3]
ompR2 (HPF_10295): Transcriptional regulatory protein OmpR [K07659]
mucD1 (HPF_18670): putative periplasmic serine endoprotease DegP-like precursor [K04771; EC 3.4.21.107]
mucD3 (HPF_21845): putative periplasmic serine endoprotease DegP-like precursor [K04771; EC 3.4.21.107]
creC (HPF_08765): Sensor protein CreC [K07641; EC 2.7.13.3]
creB (HPF_08760): Transcriptional regulatory protein CreB [K07663]
cusS1 (HPF_13865): Sensor kinase CusS [K07644; EC 2.7.13.3]
cusS2 (HPF_15325): Sensor kinase CusS [K07644; EC 2.7.13.3]
copR1 (HPF_13860): Transcriptional activator protein CopR [K07665]
copR2 (HPF_15330): Transcriptional activator protein CopR [K07665]
HPF_13875: Outer membrane efflux protein [K07796]
HPF_15895: Outer membrane efflux protein [K07796]
cusB1 (HPF_13880): Cation efflux system protein CusB precursor [K07798]
cusB2 (HPF_15890): Cation efflux system protein CusB precursor [K07798]
cusA1 (HPF_13885): Cation efflux system protein CusA [K07787]
cusA2 (HPF_15885): Cation efflux system protein CusA [K07787]
HPF_12475: hypothetical protein [K02403]
flhD (HPF_20295): Flagellar transcriptional regulator FlhD [K02403]
flhC1 (HPF_12480): Flagellar transcriptional regulator FlhC [K02402]
flhC2 (HPF_20290): Flagellar transcriptional regulator FlhC [K02402]
hag (HPF_20300): Flagellin [K02406]
fliA (HPF_20245): RNA polymerase sigma factor FliA [K02405]
pomA (HPF_09250): Chemotaxis protein PomA [K02556]
motA (HPF_20285): Motility protein A [K02556]
rssA1 (HPF_03475): Swarming motility regulation sensor protein RssA [K07649; EC 2.7.13.3]
qseC2 (HPF_09210): Sensor protein QseC [K07649; EC 2.7.13.3]
qseC6 (HPF_15250): Sensor protein QseC [K07649; EC 2.7.13.3]
tctD1 (HPF_09215): Transcriptional regulatory protein tctD [K07774]
tctD3 (HPF_15245): Transcriptional regulatory protein tctD [K07774]
HPF_09195: Tripartite tricarboxylate transporter TctA family protein [K07793]
HPF_11865: Tripartite tricarboxylate transporter TctA family protein [K07793]
HPF_15225: Tripartite tricarboxylate transporter TctA family protein [K07793]
HPF_17015: Tripartite tricarboxylate transporter TctA family protein [K07793]
HPF_09200: Tripartite tricarboxylate transporter TctB family protein [K07794]
HPF_11870: Tripartite tricarboxylate transporter TctB family protein [K07794]
HPF_15230: Tripartite tricarboxylate transporter TctB family protein [K07794]
HPF_17020: Tripartite tricarboxylate transporter TctB family protein [K07794]
HPF_06170: Tripartite tricarboxylate transporter family receptor [K07795]
HPF_09205: Tripartite tricarboxylate transporter family receptor [K07795]
HPF_15235: Tripartite tricarboxylate transporter family receptor [K07795]
ctaA (HPF_04770): Heme A synthase [K02259; EC 1.17.99.9]
dnaA (HPF_00005): Chromosomal replication initiator protein DnaA [K02313]
mprF (HPF_00680): Phosphatidylglycerol lysyltransferase [K14205; EC 2.3.2.3]
mcl1 (HPF_06955): Malyl-CoA lyase [K01644; EC 4.1.3.34]
citE (HPF_12645): Citrate lyase subunit beta-like protein [K01644; EC 4.1.3.34]
ypdA (HPF_19165): Sensor histidine kinase YpdA [K08082; EC 2.7.13.3]
ypdB (HPF_19160): Transcriptional regulatory protein YpdB [K08083]
narX (HPF_02325): Nitrate/nitrite sensor protein NarX [K07673; EC 2.7.13.3]
degU1 (HPF_02330): Transcriptional regulatory protein DegU [K07684]
narG (HPF_02370): Respiratory nitrate reductase 1 alpha chain [K00370; EC 1.7.5.1, 1.7.99.-]
narH (HPF_02375): Respiratory nitrate reductase 1 beta chain [K00371; EC 1.7.5.1, 1.7.99.-]
narV (HPF_02385): Respiratory nitrate reductase 2 gamma chain [K00374; EC 1.7.5.1, 1.7.99.-]
narJ (HPF_02380): Nitrate reductase molybdenum cofactor assembly chaperone NarJ [K00373]
liaS2 (HPF_16455): Sensor histidine kinase LiaS [K07675; EC 2.7.13.3]
liaS4 (HPF_22015): Sensor histidine kinase LiaS [K07675; EC 2.7.13.3]
uvrY1 (HPF_16450): Response regulator UvrY [K07689]
uvrY3 (HPF_20400): Response regulator UvrY [K07689]
uvrY4 (HPF_22010): Response regulator UvrY [K07689]
desA (HPF_05925): Delta(12)-fatty-acid desaturase [K10255; EC 1.14.19.23, 1.14.19.45]
glnD (HPF_12025): Bifunctional uridylyltransferase/uridylyl-removing enzyme [K00990; EC 2.7.7.59]
glnB2 (HPF_14170): Nitrogen regulatory protein P-II [K04751]
glnL (HPF_17145): Nitrogen regulation protein NR(II) [K07708; EC 2.7.13.3]
glnG (HPF_17140): Nitrogen regulation protein NR(I) [K07712]
puuA1 (HPF_00595): Gamma-glutamylputrescine synthetase PuuA [K01915; EC 6.3.1.2]
glnT (HPF_00635): Glutamine synthetase 3 [K01915; EC 6.3.1.2]
puuA2 (HPF_03880): Gamma-glutamylputrescine synthetase PuuA [K01915; EC 6.3.1.2]
puuA3 (HPF_11960): Gamma-glutamylputrescine synthetase PuuA [K01915; EC 6.3.1.2]
glnA (HPF_14825): Glutamine synthetase [K01915; EC 6.3.1.2]
HPF_17155: 3-hydroxylaminophenol mutase [K01915; EC 6.3.1.2]
zraS2 (HPF_21490): Sensor protein ZraS [K13598; EC 2.7.13.3]
spo0F (HPF_21485): Sporulation initiation phosphotransferase F [K13599]
thlA1 (HPF_07965): Acetyl-CoA acetyltransferase [K00626; EC 2.3.1.9]
bktB (HPF_08475): Beta-ketothiolase BktB [K00626; EC 2.3.1.9]
fadA3 (HPF_10755): Putative acyltransferase [K00626; EC 2.3.1.9]
fadA4 (HPF_12715): Putative acyltransferase [K00626; EC 2.3.1.9]
phbA2 (HPF_14785): Acetyl-CoA acetyltransferase [K00626; EC 2.3.1.9]
thlA2 (HPF_21130): Acetyl-CoA acetyltransferase [K00626; EC 2.3.1.9]
dctA (HPF_05575): Aerobic C4-dicarboxylate transport protein [K11103]
zraS1 (HPF_04210): Sensor protein ZraS [K02668; EC 2.7.13.3]
zraR2 (HPF_04205): Transcriptional regulatory protein ZraR [K02667]
rpoN (HPF_21685): RNA polymerase sigma-54 factor [K03092]
pilE2 (HPF_22800): Fimbrial protein precursor [K02650]
pilE3 (HPF_22805): Fimbrial protein precursor [K02650]
glrK (HPF_04255): Sensor histidine kinase GlrK [K07711; EC 2.7.13.3]
qseF (HPF_04245): Transcriptional regulatory protein QseF [K07715]
HPF_01520: Periplasmic [NiFeSe] hydrogenase small subunit precursor [K23548; EC 1.12.99.6]
hydB (HPF_01525): Periplasmic [NiFe] hydrogenase large subunit precursor [K23549; EC 1.12.99.6]
HPF_01530: sensory histidine kinase AtoS [K19661; EC 2.7.13.3]
hupR1 (HPF_01490): Hydrogenase transcriptional regulatory protein hupR1 [K19641]
hoxK (HPF_01390): Uptake hydrogenase small subunit precursor [K06282; EC 1.12.99.6]
hoxG (HPF_01395): Uptake hydrogenase large subunit [K06281; EC 1.12.99.6]
hupC1 (HPF_01405): putative Ni/Fe-hydrogenase B-type cytochrome subunit [K03620]
cheR (HPF_20425): Chemotaxis protein methyltransferase [K00575; EC 2.1.1.80]
trg1 (HPF_00145): Methyl-accepting chemotaxis protein III [K03406]
trg3 (HPF_05415): Methyl-accepting chemotaxis protein III [K03406]
tsr1 (HPF_12130): Methyl-accepting chemotaxis protein I [K03406]
tar1 (HPF_12285): Methyl-accepting chemotaxis protein II [K03406]
tar2 (HPF_13200): Methyl-accepting chemotaxis protein II [K03406]
tsr2 (HPF_14715): Methyl-accepting chemotaxis protein I [K03406]
tsr3 (HPF_15435): Methyl-accepting chemotaxis protein I [K03406]
pctB (HPF_21825): Methyl-accepting chemotaxis protein PctB [K03406]
tar3 (HPF_23070): Methyl-accepting chemotaxis protein II [K03406]
tap1 (HPF_23075): Methyl-accepting chemotaxis protein IV [K03406]
tar4 (HPF_23080): Methyl-accepting chemotaxis protein II [K03406]
tar5 (HPF_23085): Methyl-accepting chemotaxis protein II [K03406]
tap2 (HPF_23100): Methyl-accepting chemotaxis protein IV [K03406]
aer (HPF_08370): Aerotaxis receptor [K03776]
cheW1 (HPF_23090): Chemotaxis protein CheW [K03408]
cheW2 (HPF_23095): Chemotaxis protein CheW [K03408]
cheA (HPF_20420): Chemotaxis protein CheA [K03407; EC 2.7.13.3]
cheY2 (HPF_20275): Chemotaxis protein CheY [K03413]
cheY3 (HPF_20415): Chemotaxis protein CheY [K03413]
cheB (HPF_20435): Chemotaxis response regulator protein-glutamate methylesterase [K03412; EC 3.1.1.61, 3.5.1.44]
cheV (HPF_18565): Chemotaxis protein CheV [K03415]
pctA (HPF_04500): Methyl-accepting chemotaxis protein PctA [K02660]
HPF_04495: CheW-like domain protein [K02659]
frzE (HPF_04505): Gliding motility regulatory protein [K06596]
yycF (HPF_04485): Transcriptional regulatory protein YycF [K02657]
phoB1 (HPF_04490): Phosphate regulon transcriptional regulatory protein PhoB [K02658]
tmoS2 (HPF_05565): Sensor histidine kinase TmoS [K11711; EC 2.7.13.3]
fixL4 (HPF_22690): Sensor protein FixL [K11711; EC 2.7.13.3]
tdiR1 (HPF_05560): Transcriptional regulatory protein TdiR [K11712]
tdiR2 (HPF_22685): Transcriptional regulatory protein TdiR [K11712]
yiaO1 (HPF_00825): 2,3-diketo-L-gulonate-binding periplasmic protein YiaO precursor [K11688]
siaP1 (HPF_01745): Sialic acid-binding periplasmic protein SiaP precursor [K11688]
yiaO2 (HPF_05180): 2,3-diketo-L-gulonate-binding periplasmic protein YiaO precursor [K11688]
dctP1 (HPF_05570): C4-dicarboxylate-binding periplasmic protein precursor [K11688]
takP1 (HPF_05585): Alpha-keto acid-binding periplasmic protein TakP precursor [K11688]
siaP2 (HPF_07995): Sialic acid-binding periplasmic protein SiaP precursor [K11688]
dctP2 (HPF_08030): C4-dicarboxylate-binding periplasmic protein precursor [K11688]
yiaO3 (HPF_08650): 2,3-diketo-L-gulonate-binding periplasmic protein YiaO precursor [K11688]
yiaO4 (HPF_08740): 2,3-diketo-L-gulonate-binding periplasmic protein YiaO precursor [K11688]
takP2 (HPF_09400): Alpha-keto acid-binding periplasmic protein TakP precursor [K11688]
siaP3 (HPF_14840): Sialic acid-binding periplasmic protein SiaP precursor [K11688]
dctP3 (HPF_15665): C4-dicarboxylate-binding periplasmic protein precursor [K11688]
siaP4 (HPF_15775): Sialic acid-binding periplasmic protein SiaP precursor [K11688]
yiaO5 (HPF_16845): 2,3-diketo-L-gulonate-binding periplasmic protein YiaO precursor [K11688]
HPF_17270: Lactate-binding periplasmic protein precursor [K11688]
HPF_00820: Tripartite ATP-independent periplasmic transporter, DctQ component [K11689]
yiaM1 (HPF_05175): 2,3-diketo-L-gulonate TRAP transporter small permease protein YiaM [K11689]
HPF_08035: Tripartite ATP-independent periplasmic transporter, DctQ component [K11689]
HPF_08645: Tripartite ATP-independent periplasmic transporter, DctQ component [K11689]
yiaM2 (HPF_08730): 2,3-diketo-L-gulonate TRAP transporter small permease protein YiaM [K11689]
HPF_09405: 2,3-diketo-L-gulonate TRAP transporter small permease protein YiaM [K11689]
HPF_15660: Tripartite ATP-independent periplasmic transporter, DctQ component [K11689]
siaT8 (HPF_15780): Sialic acid TRAP transporter permease protein SiaT [K11689]
yiaM3 (HPF_16835): 2,3-diketo-L-gulonate TRAP transporter small permease protein YiaM [K11689]
HPF_17265: Tripartite ATP-independent periplasmic transporter, DctQ component [K11689]
siaT1 (HPF_00815): Sialic acid TRAP transporter permease protein SiaT [K11690]
siaT2 (HPF_05170): Sialic acid TRAP transporter permease protein SiaT [K11690]
siaT3 (HPF_08040): Sialic acid TRAP transporter permease protein SiaT [K11690]
siaT4 (HPF_08640): Sialic acid TRAP transporter permease protein SiaT [K11690]
siaT5 (HPF_08735): Sialic acid TRAP transporter permease protein SiaT [K11690]
siaT6 (HPF_09410): Sialic acid TRAP transporter permease protein SiaT [K11690]
siaT7 (HPF_15655): Sialic acid TRAP transporter permease protein SiaT [K11690]
siaT9 (HPF_15785): Sialic acid TRAP transporter permease protein SiaT [K11690]
siaT10 (HPF_16840): Sialic acid TRAP transporter permease protein SiaT [K11690]
siaT11 (HPF_17260): Sialic acid TRAP transporter permease protein SiaT [K11690]
fixJ (HPF_20835): Transcriptional regulatory protein FixJ [K14987]
dctD (HPF_05815): C4-dicarboxylate transport transcriptional regulatory protein DctD [K17061]
glnQ1 (HPF_05805): Glutamine transport ATP-binding protein GlnQ [K10004; EC 7.4.2.1]
gltK (HPF_05800): Glutamate/aspartate transport system permease protein GltK [K10002]
glnM1 (HPF_05795): putative glutamine ABC transporter permease protein GlnM [K10003]
gltI1 (HPF_05780): Glutamate/aspartate periplasmic-binding protein precursor [K10001]
gltI3 (HPF_05790): Glutamate/aspartate periplasmic-binding protein precursor [K10001]
crp3 (HPF_02220): cAMP-activated global transcriptional regulator CRP [K10914]
crp4 (HPF_03170): cAMP-activated global transcriptional regulator CRP [K10914]
crp6 (HPF_10050): cAMP-activated global transcriptional regulator CRP [K10914]
crp7 (HPF_13555): cAMP receptor protein [K10914]
crp8 (HPF_18920): cAMP receptor protein [K10914]
vfr (HPF_18990): Cyclic AMP receptor-like protein [K10914]
regB (HPF_06335): Sensor histidine kinase RegB [K15011; EC 2.7.13.3]
regA (HPF_06340): Photosynthetic apparatus regulatory protein RegA [K15012]
petA (HPF_19610): Ubiquinol-cytochrome c reductase iron-sulfur subunit [K00411; EC 7.1.1.8]
petB (HPF_19605): Cytochrome b [K00412]
petC (HPF_19600): Cytochrome c1 precursor [K00413]
HPF_02870: Cytochrome c-551 precursor [K08738]
HPF_04925: Cytochrome c2 [K08738]
nirM (HPF_06275): Cytochrome c-551 precursor [K08738]
HPF_07360: Cytochrome c2 [K08738]
HPF_15010: Cytochrome c-552 precursor [K08738]
HPF_17535: Cytochrome c-552 precursor [K08738]
HPF_14950: hypothetical protein [K00404; EC 7.1.1.9]
HPF_14945: Cytochrome C oxidase, mono-heme subunit/FixO [K00405]
HPF_14940: Cbb3-type cytochrome oxidase component FixQ [K00407]
ccoP (HPF_14935): Cbb3-type cytochrome c oxidase subunit CcoP [K00406]
tolC (HPF_18150): Outer membrane protein TolC precursor [K12340]
HPF_03190: hypothetical protein [K19620]
fixL2 (HPF_03195): Sensor protein FixL [K19621; EC 2.7.13.3]
hupR2 (HPF_03200): Hydrogenase transcriptional regulatory protein hupR1 [K19622]
HPF_11070: Polysaccharide biosynthesis/export protein [K01991]
yfkJ (HPF_01360): Low molecular weight protein-tyrosine-phosphatase YfkJ [K25307; EC 3.1.3.48]
luxR (HPF_03395): Transcriptional activator protein LuxR [K19666]
HPF_20220: anti-sigma28 factor FlgM [K02398]
